NAD Metabolism in Meiothermus rufus DSM 22234
Subsystem of EMBL GEMs Meiothermus rufus DSM 22234, a genome-scale metabolic model of Meiothermus rufus DSM 22234. It holds 5 reactions and 4 genes.
The model file names no subsystems; reactions are grouped by the subsystem or pathway that their identifiers have in BiGG, VMH, KEGG or MetaCyc, so a group may be only a fragment of its pathway.

reaction | equation | compartment | EC | gene rule | PMID
NICRNS: Nicotinate D-ribonucleotide synthase (ATP) | ATP + Nicotinate D-ribonucleoside => ADP + H+ + Nicotinate D-ribonucleotide | cytosol | 2.7.1.173 | WP_027881193.1 | -
NMNHYD: Nicotinamide ribonucleotide phosphohydrolase | H2O + NMN => Phosphate + N Ribosylnicotinamide C11H15N2O5 | cytosol | 3.1.3.5 | WP_027881193.1 | -
PNP: Purine nucleoside phosphorylase | Phosphate + N Ribosylnicotinamide C11H15N2O5 <=> H+ + Nicotinamide + Alpha-D-Ribose 1-phosphate | cytosol | 2.4.2.1 | WP_027882156.1 or WP_027882214.1 | -
NMNS: NMN synthetase | H+ + Nicotinamide + 5-Phospho-alpha-D-ribose 1-diphosphate => NMN + Diphosphate | cytosol | 2.4.2.12 | WP_027882362.1 | -
NP1: Nucleotide phosphatase | H+ + Nicotinate + Alpha-D-Ribose 1-phosphate => Phosphate + Nicotinate D-ribonucleoside | cytosol | 2.4.2.1 | WP_027882214.1 | -

Genes: WP_027881193.1, WP_027882362.1, WP_027882214.1, WP_027882156.1